Organism: Cellulomonas gelida. Proteins placed by automatic annotation (unreviewed entries).

Sub-pathway: 5-amino-1-(5-phospho-D-ribosyl)imidazole from N(2)-formyl-N(1)-(5-phospho-D-ribosyl)glycinamide
Step 1 of 2: phosphoribosylformylglycinamidine synthase (EC 6.3.5.3). Genes: purL (CGE01nite_15740, A0A4Y3KK92)
  N(2)-formyl-N(1)-(5-phospho-beta-D-ribosyl)glycinamide + L-glutamine + ATP + H2O = 2-formamido-N(1)-(5-O-phospho-beta-D-ribosyl)acetamidine + L-glutamate + ADP + phosphate + H(+) [RHEA:17129]
Step 1 of 2: phosphoribosylformylglycinamidine synthase (EC 6.3.5.3); glutaminase (EC 3.5.1.2). Genes: purQ (CGE01nite_15930, A0A4Y3KK01)
  N(2)-formyl-N(1)-(5-phospho-beta-D-ribosyl)glycinamide + L-glutamine + ATP + H2O = 2-formamido-N(1)-(5-O-phospho-beta-D-ribosyl)acetamidine + L-glutamate + ADP + phosphate + H(+) [RHEA:17129]
  L-glutamine + H2O = L-glutamate + NH4(+) [RHEA:15889]
Step 2 of 2: phosphoribosylformylglycinamidine cyclo-ligase (EC 6.3.3.1). Genes: purM (CGE01nite_15430, A0A4Y3KJV5)
  2-formamido-N(1)-(5-O-phospho-beta-D-ribosyl)acetamidine + ATP = 5-amino-1-(5-phospho-beta-D-ribosyl)imidazole + ADP + phosphate + H(+) [RHEA:23032]

Sub-pathway: 5-amino-1-(5-phospho-D-ribosyl)imidazole-4-carboxylate from 5-amino-1-(5-phospho-D-ribosyl)imidazole (N5-CAIR route)
Step 1 of 2: 5-(carboxyamino)imidazole ribonucleotide synthase (EC 6.3.4.18). Genes: purK (CGE01nite_07920, A0A4Y3KGE0)
  5-amino-1-(5-phospho-beta-D-ribosyl)imidazole + hydrogencarbonate + ATP = 5-carboxyamino-1-(5-phospho-D-ribosyl)imidazole + ADP + phosphate + 2 H(+) [RHEA:19317]
Step 2 of 2: 5-(carboxyamino)imidazole ribonucleotide mutase (EC 5.4.99.18). Genes: purE (CGE01nite_07910, A0A4Y3KKS8)
  5-carboxyamino-1-(5-phospho-D-ribosyl)imidazole + H(+) = 5-amino-1-(5-phospho-D-ribosyl)imidazole-4-carboxylate [RHEA:13193]

Sub-pathway: 5-amino-1-(5-phospho-D-ribosyl)imidazole-4-carboxamide from 5-amino-1-(5-phospho-D-ribosyl)imidazole-4-carboxylate
Step 1 of 2: phosphoribosylaminoimidazolesuccinocarboxamide synthase (EC 6.3.2.6). Genes: purC (CGE01nite_15960, A0A4Y3KMH8)
  5-amino-1-(5-phospho-D-ribosyl)imidazole-4-carboxylate + L-aspartate + ATP = (2S)-2-[5-amino-1-(5-phospho-beta-D-ribosyl)imidazole-4-carboxamido]succinate + ADP + phosphate + 2 H(+) [RHEA:22628]

Sub-pathway: IMP from 5-formamido-1-(5-phospho-D-ribosyl)imidazole-4-carboxamide
Step 1 of 1: IMP cyclohydrolase (EC 3.5.4.10); phosphoribosylaminoimidazolecarboxamide formyltransferase (EC 2.1.2.3). Genes: purH (CGE01nite_28130, A0A4Y3KND8)
  IMP + H2O = 5-formamido-1-(5-phospho-D-ribosyl)imidazole-4-carboxamide [RHEA:18445]
  (6R)-10-formyltetrahydrofolate + 5-amino-1-(5-phospho-beta-D-ribosyl)imidazole-4-carboxamide = 5-formamido-1-(5-phospho-D-ribosyl)imidazole-4-carboxamide + (6S)-5,6,7,8-tetrahydrofolate [RHEA:22192]

Sub-pathway: N(1)-(5-phospho-D-ribosyl)glycinamide from 5-phospho-alpha-D-ribose 1-diphosphate
Step 1 of 2: amidophosphoribosyltransferase (EC 2.4.2.14). Genes: purF (CGE01nite_15440, A0A4Y3KK57)
  5-phospho-beta-D-ribosylamine + L-glutamate + diphosphate = 5-phospho-alpha-D-ribose 1-diphosphate + L-glutamine + H2O [RHEA:14905]
Step 2 of 2: phosphoribosylamine--glycine ligase (EC 6.3.4.13). Genes: purD (CGE01nite_15980, A0A4Y3KJZ8)
  5-phospho-beta-D-ribosylamine + glycine + ATP = N(1)-(5-phospho-beta-D-ribosyl)glycinamide + ADP + phosphate + H(+) [RHEA:17453]

Sub-pathway: formate from 10-formyl-5,6,7,8-tetrahydrofolate
Step 1 of 1: formyltetrahydrofolate deformylase (EC 3.5.1.10). Genes: purU (CGE01nite_28240, A0A4Y3KNV0)
  (6R)-10-formyltetrahydrofolate + H2O = (6S)-5,6,7,8-tetrahydrofolate + formate + H(+) [RHEA:19833]

Pathway: IMP biosynthesis via de novo pathway (purine metabolism) in Cellulomonas gelida.
